AGORA2 Citrobacter freundii FDAARGOS 73: Pyrimidine synthesis
Organism: Citrobacter freundii FDAARGOS 73
23 reactions and 20 genes.

- 2 ATP + L-glutamine + H2O + Bicarbonate → 2 ADP + Carbamoyl phosphate + L-glutamate + 2 H+ + phosphate in the cytosol. Carbamoyl-Phosphate Synthase (Glutamine-Hydrolysing) (EC 6.3.5.5), encoded by Citrobacter_freundii_FDAARGOS_73__.RAST.CDS.130 and Citrobacter_freundii_FDAARGOS_73__.RAST.CDS.129.
- L-aspartate + Carbamoyl phosphate → N-Carbamoyl-L-aspartate + H+ + phosphate in the cytosol. aspartate carbamoyltransferase (EC 2.1.3.2), encoded by Citrobacter_freundii_FDAARGOS_73__.RAST.CDS.4854 or Citrobacter_freundii_FDAARGOS_73__.RAST.CDS.4853.
- (S)-dihydroorotate + H2O ⇌ N-Carbamoyl-L-aspartate + H+ in the cytosol. Dihydroorotase (EC 3.5.2.3), encoded by Citrobacter_freundii_FDAARGOS_73__.RAST.CDS.1142.
- ATP + L-glutamine + H2O + UTP → ADP + CTP + L-glutamate + 2 H+ + phosphate in the cytosol. CTP Synthase (Glutamine) (EC 6.3.4.2), encoded by Citrobacter_freundii_FDAARGOS_73__.RAST.CDS.1298 or Citrobacter_freundii_FDAARGOS_73__.RAST.CDS.3145.
- (S)-dihydroorotate + Ubiquinone-8 → Orotate + Ubiquinol-8 in the cytosol. dihydoorotic acid dehydrogenase (quinone8) (EC 1.3.5.2), encoded by Citrobacter_freundii_FDAARGOS_73__.RAST.CDS.1034.
- Orotate + 5-Phospho-alpha-D-ribose 1-diphosphate → Orotidine 5-phosphate + Diphosphate in the cytosol. Orotidine-5-phosphate pyrophosphate phosphoribosyltransferase (EC 2.4.2.10), encoded by Citrobacter_freundii_FDAARGOS_73__.RAST.CDS.4221.
- H+ + Orotidine 5-phosphate → CO2 + UMP in the cytosol. Orotidine-5-Phosphate Decarboxylase (EC 4.1.1.23), encoded by Citrobacter_freundii_FDAARGOS_73__.RAST.CDS.1831.
- (S)-dihydroorotate + Menaquinone 8 → Menaquinol 8 + Orotate in the cytosol. dihydroorotic acid (menaquinone-8) (EC 1.3.5.2), encoded by Citrobacter_freundii_FDAARGOS_73__.RAST.CDS.1034.
- ATP + Uridine → ADP + H+ + UMP in the cytosol. Uridine Kinase (ATP:Uridine) (EC 2.7.1.213, 2.7.1.48), encoded by Citrobacter_freundii_FDAARGOS_73__.RAST.CDS.2359.
- Cytidine + dCTP → CMP + dCDP + H+ in the cytosol. cytidine kinase (dCTP:Cytidine) (EC 2.7.1.48), encoded by Citrobacter_freundii_FDAARGOS_73__.RAST.CDS.2359.
- Cytidine + dUTP → CMP + dUDP + H+ in the cytosol. cytidine kinase (dUTP:Cytidine) (EC 2.7.1.48), encoded by Citrobacter_freundii_FDAARGOS_73__.RAST.CDS.2359.
- Cytidine + dATP → CMP + dADP + H+ in the cytosol. cytidine kinase (dATP:Cytidine) (EC 2.7.1.48), encoded by Citrobacter_freundii_FDAARGOS_73__.RAST.CDS.2359.
- Cytidine + dGTP → CMP + dGDP + H+ in the cytosol. cytidine kinase (dGTP:Cytidine) (EC 2.7.1.48), encoded by Citrobacter_freundii_FDAARGOS_73__.RAST.CDS.2359.
- Cytidine + dTTP → CMP + dTDP + H+ in the cytosol. cytidine kinase (dTTP:Cytidine) (EC 2.7.1.48), encoded by Citrobacter_freundii_FDAARGOS_73__.RAST.CDS.2359.
- GTP + Uridine → GDP + H+ + UMP in the cytosol. uridine kinase (GTP:Uridine) (EC 2.7.1.48), encoded by Citrobacter_freundii_FDAARGOS_73__.RAST.CDS.2359.
- ITP(3-) + Uridine → H+ + IDP(3-) + UMP in the cytosol. uridine kinase (ITP:Uridine) (EC 2.7.1.48), encoded by Citrobacter_freundii_FDAARGOS_73__.RAST.CDS.2359.
- Uridine + UTP → H+ + UDP + UMP in the cytosol. uridine kinase (UTP:Uridine) (EC 2.7.1.48), encoded by Citrobacter_freundii_FDAARGOS_73__.RAST.CDS.2359.
- dCTP + Uridine → dCDP + H+ + UMP in the cytosol. uridine kinase (dCTP:Uridine) (EC 2.7.1.48), encoded by Citrobacter_freundii_FDAARGOS_73__.RAST.CDS.2359.
- dUTP + Uridine → dUDP + H+ + UMP in the cytosol. uridine kinase (dUTP:Uridine) (EC 2.7.1.48), encoded by Citrobacter_freundii_FDAARGOS_73__.RAST.CDS.2359.
- dATP + Uridine → dADP + H+ + UMP in the cytosol. uridine kinase (dATP:Uridine) (EC 2.7.1.48), encoded by Citrobacter_freundii_FDAARGOS_73__.RAST.CDS.2359.
- dGTP + Uridine → dGDP + H+ + UMP in the cytosol. uridine kinase (dGTP:Uridine) (EC 2.7.1.48), encoded by Citrobacter_freundii_FDAARGOS_73__.RAST.CDS.2359.
- dTTP + Uridine → dTDP + H+ + UMP in the cytosol. uridine kinase (dTTP:Uridine) (EC 2.7.1.48), encoded by Citrobacter_freundii_FDAARGOS_73__.RAST.CDS.2359.
- alpha-D-Ribose 5-phosphate + uracil ⇌ H2O + Pseudouridine 5-phosphate in the cytosol. yUMP synthetase (EC 4.2.1.70), encoded by (Citrobacter_freundii_FDAARGOS_73__.RAST.CDS.2625 and Citrobacter_freundii_FDAARGOS_73__.RAST.CDS.3783) or (Citrobacter_freundii_FDAARGOS_73__.RAST.CDS.1166 and Citrobacter_freundii_FDAARGOS_73__.RAST.CDS.1846 and Citrobacter_freundii_FDAARGOS_73__.RAST.CDS.2867 and Citrobacter_freundii_FDAARGOS_73__.RAST.CDS.2501 and (Citrobacter_freundii_FDAARGOS_73__.RAST.CDS.154 or Citrobacter_freundii_FDAARGOS_73__.RAST.CDS.1492) and Citrobacter_freundii_FDAARGOS_73__.RAST.CDS.1256).